IMP biosynthesis via salvage pathway in Paenibacillus selenitireducens

Class: Purine metabolism. Proteins placed by automatic annotation (unreviewed entries).

Sub-pathway: IMP from hypoxanthine
Step 1 of 1: hypoxanthine phosphoribosyltransferase (EC 2.4.2.8). Genes: BVG16_29950 (A0A1T2WZW7)
  IMP + diphosphate = hypoxanthine + 5-phospho-alpha-D-ribose 1-diphosphate [RHEA:17973]
  GMP + diphosphate = guanine + 5-phospho-alpha-D-ribose 1-diphosphate [RHEA:25424]
